Protein lipoylation via exogenous pathway in Rhodotorula graminis WP1

Class: Protein modification. Proteins placed by automatic annotation (unreviewed entries).

Other members. Genes: RHOBADRAFT_12541 (A0A194S869)
